Sulfur relay system - Dechloromonas sp. HYN0024
KEGG pathway dey04122
Organism: Dechloromonas sp. HYN0024 (Prokaryotes > Bacteria > Betaproteobacteria > Dechloromonas)
Derived from the reference map by orthology, which does not show that the pathway is active here.
Class: Genetic Information Processing > Folding, sorting and degradation

Interactions and regulation (reference wiring, genes placed by orthology)
  nifS/HYN24_07660 [iscS]/HYN24_07665 [iscS] activates HYN24_04805 [TST].
  nifS/HYN24_07660 [iscS]/HYN24_07665 [iscS] activates HYN24_04625 [tusA].
  moaD binds moeB.
  moaD activates moaE.
  nifS/HYN24_07660 [iscS]/HYN24_07665 [iscS] activates moeB.

Genes
  HYN24_07660: IscS subfamily cysteine desulfurase [K04487; EC 2.8.1.7]
  HYN24_07665: cysteine desulfurase [K04487; EC 2.8.1.7]
  nifS (HYN24_07810): cysteine desulfurase NifS [K04487; EC 2.8.1.7]
  HYN24_04805: sulfurtransferase [K01011; EC 2.8.1.1, 2.8.1.2]
  HYN24_04625: sulfurtransferase TusA family protein [K04085; EC 2.8.1.-]
  mnmA (HYN24_11870): tRNA 2-thiouridine(34) synthase MnmA [K00566; EC 2.8.1.13]
  moaE (HYN24_06280): molybdopterin synthase catalytic subunit MoaE [K03635; EC 2.8.1.12]
  moaA (HYN24_07000): GTP 3',8-cyclase MoaA [K03639; EC 4.1.99.22]
  moaD (HYN24_08225): molybdopterin converting factor subunit 1 [K03636]
  moeB (HYN24_02605): molybdopterin-synthase adenylyltransferase MoeB [K21029; EC 2.7.7.80]
  moaC (HYN24_04615): cyclic pyranopterin monophosphate synthase MoaC [K03637; EC 4.6.1.17]
  HYN24_02540: molybdopterin adenylyltransferase [K03831; EC 2.7.7.75]
  thiS (HYN24_14400): sulfur carrier protein ThiS [K03154]
